Organism: Helicobacter japonicus. Proteins placed by automatic annotation (unreviewed entries).

Member: aconitate hydratase (EC 4.2.1.3); 2-methylisocitrate dehydratase (EC 4.2.1.99). Genes: acnB (LS65_007870, A0A4U8TJ84)
  citrate = D-threo-isocitrate [RHEA:10336]
  (2S,3R)-3-hydroxybutane-1,2,3-tricarboxylate = 2-methyl-cis-aconitate + H2O [RHEA:17941]
Member: methylisocitrate lyase (EC 4.1.3.30). Genes: prpB (LS65_006955, A0A4U8TKT7)
  (2S,3R)-3-hydroxybutane-1,2,3-tricarboxylate = pyruvate + succinate [RHEA:16809]
Member: 2-methylcitrate dehydratase (EC 4.2.1.79). Genes: prpD (LS65_006965, A0A4U8TL98)
  (2S,3S)-2-methylcitrate = 2-methyl-cis-aconitate + H2O [RHEA:17725]

Pathway: propanoate degradation (organic acid metabolism) in Helicobacter japonicus.
